# Mismatch repair - Pseudoalteromonas agarivorans
KEGG pathway paga03430
Organism: Pseudoalteromonas agarivorans (Prokaryotes > Bacteria > other Gammaproteobacteria > Pseudoalteromonas)
The steps and any description are KEGG's general ones. This genome's genes are matched to them by orthology.
Class: Genetic Information Processing > Replication and repair

DNA mismatch repair (MMR) is a highly conserved biological pathway that plays a key role in maintaining genomic stability. MMR corrects DNA mismatches generated during DNA replication, thereby preventing mutations from becoming permanent in dividing cells. MMR also suppresses homologous recombination and was recently shown to play a role in DNA damage signaling. Defects in MMR are associated with genome-wide instability, predisposition to certain types of cancer including HNPCC, resistance to certain chemotherapeutic agents, and abnormalities in meiosis and sterility in mammalian systems. The Escherichia coli MMR pathway has been extensively studied and is well characterized. In E. coli, the mismatch-activated MutS-MutL-ATP complex licenses MutH to incise the nearest unmethylated GATC sequence. UvrD and an exonuclease generate a gap. This gap is filled by pol III and DNA ligase. The GATC sites are then methylated by Dam. Several human MMR proteins have been identified based on their homology to E. coli MMR proteins. These include human homologs of MutS and MutL. Although E. coli MutS and MutL proteins are homodimers, human MutS and MutL homologs are heterodimers. The role of hemimethylated dGATC sites as a signal for strand discrimination is not conserved from E. coli to human. Human MMR is presumed to be nick-directed in vivo, and is thought to discriminate daughter and template strands using a strand-specific nick.

Genes:
sbcB (PAGA_a1598): exodeoxyribonuclease I [K01141; EC 3.1.11.1]
ligA (PAGA_a1373): DNA ligase (NAD+) [K01972; EC 6.5.1.2]
dnaE (PAGA_a1298): DNA polymerase III subunit alpha [K02337; EC 2.7.7.7]
dnaN (PAGA_a0002): DNA polymerase III subunit beta [K02338; EC 2.7.7.7]
holC (PAGA_a3107): DNA polymerase III subunit chi [K02339; EC 2.7.7.7]
holA (PAGA_a2563): DNA polymerase III subunit delta [K02340; EC 2.7.7.7]
holB (PAGA_a2282): DNA polymerase III subunit delta' [K02341; EC 2.7.7.7]
dnaQ (PAGA_a0751): DNA polymerase III subunit epsilon [K02342; EC 2.7.7.7]
dnaQ (PAGA_a2087): DNA polymerase III subunit epsilon [K02342; EC 2.7.7.7]
dnaQ (PAGA_a2479): DNA polymerase III subunit epsilon [K02342; EC 2.7.7.7]
dnaX (PAGA_a1521): DNA polymerase III subunit gamma/tau [K02343; EC 2.7.7.7]
ssb (PAGA_a0392): single-strand DNA-binding protein [K03111]
mutS (PAGA_a0883): DNA mismatch repair protein MutS [K03555]
mutL (PAGA_a3568): DNA mismatch repair protein MutL [K03572]
mutH (PAGA_a0954): DNA mismatch repair protein MutH [K03573]
xseA (PAGA_a0823): exodeoxyribonuclease VII large subunit [K03601; EC 3.1.11.6]
xseB (PAGA_a2990): exodeoxyribonuclease VII small subunit [K03602; EC 3.1.11.6]
uvrD (PAGA_a0153): DNA helicase II / ATP-dependent DNA helicase PcrA [K03657; EC 5.6.2.4]
PAGA_a1310: hypothetical protein [K03657; EC 5.6.2.4]
dam (PAGA_a0382): DNA adenine methylase [K06223; EC 2.1.1.72]
recJ (PAGA_a0710): single-stranded-DNA-specific exonuclease [K07462; EC 3.1.-.-]
